Glycine biosynthesis in Ferrimonas sediminicola

Class: Amino-acid biosynthesis. Proteins placed by automatic annotation (unreviewed entries).

Sub-pathway: glycine from L-serine
Step 1 of 1: glycine hydroxymethyltransferase (EC 2.1.2.1). Genes: glyA (FCL40_07830, A0A4U1BDM3)
  (6R)-5,10-methylene-5,6,7,8-tetrahydrofolate + glycine + H2O = (6S)-5,6,7,8-tetrahydrofolate + L-serine [RHEA:15481]
